Pathway: Glycine, serine and threonine metabolism - Lentisphaera profundi
KEGG pathway lpro00260
Organism: Lentisphaera profundi (Prokaryotes > Bacteria > Lentisphaerota > Lentisphaera)
The steps and any description are KEGG's general ones. This genome's genes are matched to them by orthology.
Only part of this genome's gene assignments is listed here.
Class: Metabolism > Amino acid metabolism

Serine biosynthesis, glycerate-3P => serine (module M00020, complete in this genome)
(1) 3-Phospho-D-glycerate <=> 3-Phosphonooxypyruvate. 3-Phospho-D-glycerate + NAD+ <=> 3-Phosphonooxypyruvate + NADH + H+ (R01513, EC 1.1.1.95). Catalysed by D-3-phosphoglycerate dehydrogenase / 2-oxoglutarate reductase: PQO03_00225.
(2) 3-Phosphonooxypyruvate <=> O-Phospho-L-serine. O-Phospho-L-serine + 2-Oxoglutarate <=> 3-Phosphonooxypyruvate + L-Glutamate (R04173, EC 2.6.1.52). Catalysed by phosphoserine aminotransferase: PQO03_04080.
(3) O-Phospho-L-serine => L-Serine. O-Phospho-L-serine + H2O <=> L-Serine + Orthophosphate (R00582, EC 3.1.3.3). Catalysed by phosphoserine phosphatase: serB (PQO03_03890).

Glycine cleavage system (module M00621, complete in this genome)
(1) Glycine + Lipoylprotein <=> [Protein]-S8-aminomethyldihydrolipoyllysine + CO2 (R03425, EC 1.4.4.2). Catalysed by glycine cleavage system P protein (glycine dehydrogenase): gcvPB (PQO03_19440).
(2) [Protein]-S8-aminomethyldihydrolipoyllysine + Tetrahydrofolate <=> Dihydrolipoylprotein + 5,10-Methylenetetrahydrofolate + Ammonia (R04125, EC 2.1.2.10). Catalysed by glycine cleavage system T protein (aminomethyltransferase): gcvT (PQO03_19435).
(3) Dihydrolipoylprotein => Lipoylprotein. Dihydrolipoylprotein + NAD+ <=> Lipoylprotein + NADH + H+ (R03815, EC 1.8.1.4). Catalysed by dihydrolipoyl dehydrogenase: lpdA (PQO03_02400), lpdA (PQO03_09450), PQO03_21790.
(4) From the substrate of step 2: Glycine + Tetrahydrofolate => Ammonia + 5,10-Methylenetetrahydrofolate. Glycine + Tetrahydrofolate + NAD+ <=> 5,10-Methylenetetrahydrofolate + Ammonia + CO2 + NADH + H+ (R01221, EC 1.4.1.27). Catalysed by glycine cleavage system P protein (glycine dehydrogenase): gcvPB; dihydrolipoyl dehydrogenase: lpdA, PQO03_21790; glycine cleavage system T protein (aminomethyltransferase): gcvT; glycine cleavage system H protein: gcvH (PQO03_16835).

Threonine biosynthesis, aspartate => homoserine => threonine (module M00018, partly present)
(1) L-Aspartate => 4-Phospho-L-aspartate. ATP + L-Aspartate <=> ADP + 4-Phospho-L-aspartate (R00480, EC 2.7.2.4). Catalysed by aspartate kinase: PQO03_13030.
(2) 4-Phospho-L-aspartate => L-Aspartate 4-semialdehyde. L-Aspartate 4-semialdehyde + Orthophosphate + NADP+ <=> 4-Phospho-L-aspartate + NADPH + H+ (R02291, EC 1.2.1.11). Catalysed by aspartate-semialdehyde dehydrogenase: PQO03_07105.
(3) L-Aspartate 4-semialdehyde <=> L-Homoserine. L-Homoserine + NAD+ <=> L-Aspartate 4-semialdehyde + NADH + H+ (R01773, EC 1.1.1.3). Catalysed by homoserine dehydrogenase: PQO03_09330. Alternatively: L-Homoserine + NADP+ <=> L-Aspartate 4-semialdehyde + NADPH + H+ (R01775, EC 1.1.1.3). Catalysed by homoserine dehydrogenase: PQO03_09330.
(4) L-Homoserine => O-Phospho-L-homoserine. Reaction R01771.
(5) O-Phospho-L-homoserine => L-Threonine. O-Phospho-L-homoserine + H2O <=> L-Threonine + Orthophosphate (R01466, EC 4.2.3.1). Catalysed by threonine synthase: thrC (PQO03_09325).

Betaine degradation, bacteria, betaine => pyruvate (module M00975, partly present)
(1) Betaine => N,N-Dimethylglycine. Betaine + NADH + H+ + Oxygen <=> N,N-Dimethylglycine + NAD+ + Formaldehyde + H2O (R13016, EC 1.14.13.251). Catalysed by glycine betaine monooxygenase B: PQO03_18585, PQO03_21865.
(2) N,N-Dimethylglycine => Sarcosine. Reaction R01564 or R01565 or R13028.
(3) Sarcosine => Glycine. Reaction R00610 or R12967 or R13029.
(4) Glycine <=> L-Serine. 5,10-Methylenetetrahydrofolate + Glycine + H2O <=> Tetrahydrofolate + L-Serine (R00945, EC 2.1.2.1). Catalysed by glycine hydroxymethyltransferase: PQO03_19085.
(5) L-Serine => Pyruvate. L-Serine <=> Pyruvate + Ammonia (R00220, EC 4.3.1.19). Catalysed by threonine dehydratase: ilvA (PQO03_16775).

Further reactions
  Glycine <=> L-2-Amino-3-oxobutanoic acid. Acetyl-CoA + Glycine <=> CoA + L-2-Amino-3-oxobutanoic acid (R00371, EC 2.3.1.29). Catalysed by glycine C-acetyltransferase: bioF (PQO03_16905).
  L-Threonine => 2-Oxobutanoate. L-Threonine <=> 2-Oxobutanoate + Ammonia (R00996, EC 4.3.1.19). Catalysed by threonine dehydratase: ilvA.
  D-Serine <=> Pyruvate. D-Serine <=> Pyruvate + Ammonia (R00221, EC 4.3.1.18). Catalysed by D-serine dehydratase: PQO03_15530.
  L-Serine => Phosphatidylserine. CDP-diacylglycerol + L-Serine <=> CMP + Phosphatidylserine (R01800, EC 2.7.8.8). Catalysed by CDP-diacylglycerol---serine O-phosphatidyltransferase: PQO03_10430.
  L-Serine => L-Tryptophan. L-Serine + Indoleglycerol phosphate <=> L-Tryptophan + D-Glyceraldehyde 3-phosphate + H2O (R02722, EC 4.2.1.20). Catalysed by tryptophan synthase alpha chain: trpA (PQO03_21590); tryptophan synthase beta chain: trpB (PQO03_21585).
  D-Glycerate <=> Hydroxypyruvate. D-Glycerate + NAD+ <=> Hydroxypyruvate + NADH + H+ (R01388, EC 1.1.1.29). Catalysed by glycerate dehydrogenase: PQO03_06305.
  D-Glycerate => 2-Phospho-D-glycerate. D-Glycerate + ATP <=> 2-Phospho-D-glycerate + ADP (R08572, EC 2.7.1.165). Catalysed by glycerate 2-kinase: PQO03_14595.
  2-Phospho-D-glycerate <=> 3-Phospho-D-glycerate (R01518, EC 5.4.2.12). Catalysed by 2,3-bisphosphoglycerate-independent phosphoglycerate mutase: gpmI (PQO03_00030).

Modules complete in this genome
  Serine biosynthesis, glycerate-3P => serine (M00020)
  Glycine cleavage system (M00621)
